Ribosome 50S subunit in Waddlia chondrophila WSU 86-1044

Genome GCF_000092785.1 (Chlamydiota); 31 of 33 orthologous groups present.

- RplA, Ribosomal protein L1 (COG0081): WCW_RS02815 (WP_013181682.1, 232 aa)
- RplB, Ribosomal protein L2 (COG0090): WCW_RS07230 (WP_013182556.1, 281 aa)
- RplC, Ribosomal protein L3 (COG0087): WCW_RS07245 (WP_013182559.1, 220 aa)
- RplD, Ribosomal protein L4 (COG0088): WCW_RS07240 (WP_013182558.1, 227 aa)
- RplE, Ribosomal protein L5 (COG0094): WCW_RS07185 (WP_013182547.1, 185 aa)
- RplF, Ribosomal protein L6P/L9E (COG0097): WCW_RS07175 (WP_013182545.1, 180 aa)
- RplI, Ribosomal protein L9 (COG0359): WCW_RS03950 (WP_013181903.1, 167 aa)
- RplJ, Ribosomal protein L10 (COG0244): WCW_RS02820 (WP_013181683.1, 174 aa)
- RplK, Ribosomal protein L11 (COG0080): WCW_RS02810 (WP_013181681.1, 141 aa)
- RplL, Ribosomal protein L7/L12 (COG0222): WCW_RS02825 (WP_013181684.1, 130 aa)
- RplM, Ribosomal protein L13 (COG0102): WCW_RS05915 (WP_013182294.1, 151 aa)
- RplN, Ribosomal protein L14 (COG0093): WCW_RS07195 (WP_013182549.1, 122 aa)
- RplO, Ribosomal protein L15 (COG0200): WCW_RS07160 (WP_013182542.1, 154 aa)
- RplP, Ribosomal protein L16/L10AE (COG0197): WCW_RS07210 (WP_013182552.1, 139 aa)
- RplQ, Ribosomal protein L17 (COG0203): WCW_RS07135 (WP_013182537.1, 142 aa)
- RplR, Ribosomal protein L18 (COG0256): WCW_RS07170 (WP_013182544.1, 123 aa)
- RplT, Ribosomal protein L20 (COG0292): WCW_RS04440 (WP_013181991.1, 118 aa)
- RplU, Ribosomal protein L21 (COG0261): WCW_RS07965 (WP_013182702.1, 127 aa)
- RplV, Ribosomal protein L22 (COG0091): WCW_RS07220 (WP_013182554.1, 116 aa)
- RplW, Ribosomal protein L23 (COG0089): WCW_RS07235 (WP_013182557.1, 111 aa)
- RplX, Ribosomal protein L24 (COG0198): WCW_RS07190 (WP_013182548.1, 117 aa)
- RplY, Ribosomal protein L25 (general stress protein Ctc) (COG1825): WCW_RS03930 (WP_013181899.1, 186 aa)
- RpmA, Ribosomal protein L27 (COG0211): WCW_RS07960 (WP_013182701.1, 81 aa)
- RpmB, Ribosomal protein L28 (COG0227): WCW_RS03425 (WP_013181796.1, 90 aa)
- RpmC, Ribosomal protein L29 (COG0255): WCW_RS07205 (WP_227738805.1, 66 aa)
- RpmE, Ribosomal protein L31 (COG0254): WCW_RS03345 (WP_013181780.1, 87 aa)
- RpmF, Ribosomal protein L32 (COG0333): WCW_RS09900 (WP_013181504.1, 63 aa)
- RpmG, Ribosomal protein L33 (COG0267): WCW_RS05505 (WP_013182209.1, 51 aa)
- RpmH, Ribosomal protein L34 (COG0230): WCW_RS03880 (WP_013181890.1, 46 aa)
- RpmI, Ribosomal protein L35 (COG0291): WCW_RS04435 (WP_013181990.1, 65 aa)
- RpmJ, Ribosomal protein L36 (COG0257): WCW_RS03875 (WP_013181889.1, 45 aa)
Not found in this genome: RplS (COG0335), RpmD (COG1841)
